# icos
Organism: Xenopus tropicalis

Receptors in cell-cell communication lists:
- icoslg: listed by ConnectomeDB2025; inferred from the human pair; PMID 23275603